MapMan bin: Nutrient uptake > metal homeostasis > copper
Species: Vanilla planifolia
Database: MapMan bin assignment (PLAZA 5.0)
Identifier: 25.4.3
Parent bin: Nutrient uptake > metal homeostasis
Child terms with annotated genes: Nutrient uptake > metal homeostasis > copper > regulation (3); Nutrient uptake > metal homeostasis > copper > uptake transport (7)

Nutrient uptake > metal homeostasis > copper > regulation (3):
- HPP92_019187
- HPP92_019195
- HPP92_006956

Nutrient uptake > metal homeostasis > copper > uptake transport (7):
HPP92_018163, HPP92_016237, HPP92_019860, HPP92_016210, HPP92_009046, HPP92_001775, HPP92_018176
